# F11r
Organism: Mus musculus (translated from human by orthology)
Modification: phosphorylation
Evidence: text mining, prediction, high-throughput screens or automatic expansion of pathway diagrams; not curated as such by hand; the effect may be indirect
Protein name: Junctional adhesion molecule A

Proteins and sites reported downstream:
Mapk1: Thr183 [NCI-PID; PMID 12750158, 9490736]; Tyr185 [NCI-PID; PMID 12750158, 9490736]
Mapk3: Thr203 [NCI-PID; PMID 12750158, 9490736]; Tyr205 [NCI-PID; PMID 12750158, 9490736]